A KEGG organism pathway
Organism: Pyrus communis (pear) (Eukaryotes > Plants > Eudicots > Rose family)
The steps and any description are KEGG's general ones. This genome's genes are matched to them by orthology.
Only part of this genome's gene assignments is listed here.

## Genes
- 137740520: 1-phosphatidylinositol-3-phosphate 5-kinase FAB1A-like [K00921; EC 2.7.1.150]
- 137707845: cathepsin B [K01363; EC 3.4.22.1]
- 137740326: probable cysteine protease RD19C [K01373; EC 3.4.22.41]
- 137733764: N4-(beta-N-acetylglucosaminyl)-L-asparaginase [K01444; EC 3.5.1.26]
- 137712530: V-type proton ATPase subunit E-like [K02150]
- 137744944: V-type proton ATPase subunit G1-like [K02152]
- 137715913: V-type proton ATPase subunit e1 [K02153]
- 137725239: V-type proton ATPase 16 kDa proteolipid subunit [K02155]
- 137737576: V-type proton ATPase 16 kDa proteolipid subunit-like [K02155]
- 137746770: V-type proton ATPase subunit c1-like [K02155]
- 137716009: clathrin heavy chain 2-like [K04646]
- 137720578: clathrin heavy chain 1 [K04646]
- CLC-C (137717886): chloride channel protein CLC-c isoform X1 [K05016]
- CLC-D (137736779): chloride channel protein CLC-d [K05016]
- 137739964: putative chloride channel-like protein CLC-g [K05016]
- 137721858: serine/threonine-protein kinase TOR-like [K07203; EC 2.7.11.1]
- 137723137: regulatory-associated protein of TOR 1-like [K07204]
- 137745270: regulatory-associated protein of TOR 1-like [K07204]
- 137739823: ADP-ribosylation factor-like protein 8c [K07955]
- 137746735: ADP-ribosylation factor-like protein 8a [K07955]
- 137747742: ADP-ribosylation factor-like protein 8a [K07955]
- 137737663: vesicle-associated membrane protein 724-like [K08515]
- 137744307: vesicle-associated membrane protein 711-like [K08515]
- EMB2423 (137712888): telomere length regulation protein [K11137]
- 137710425: AP-2 complex subunit mu-1 [K11826]
- 137717956: AP-2 complex subunit sigma-1 [K11827]
- BGAL17 (137739695): beta-galactosidase [K12309; EC 3.2.1.23]
- 137744762: saposin [K12382]
- 137708122: cystinosin homolog [K12386]
- 137749229: cystinosin homolog [K12386]
- 137731350: AP-1 complex subunit gamma-2-like [K12391]
- PAT2 (137720899): AP-3 complex subunit beta [K12397]
- 137745189: AP-3 complex subunit mu-like [K12398]
- 137740913: AP-3 complex subunit sigma [K12399]
- 137716495: AP-4 complex subunit mu-like [K12402]
- 137717523: AP-4 complex subunit mu-like [K12402]
- 137744390: amino acid transporter AVT3B-like [K14209]
- 137711107: purple acid phosphatase 17-like [K14379; EC 3.1.3.2]
- 137713024: purple acid phosphatase 17-like [K14379; EC 3.1.3.2]
- 137730767: protein NRT1/ PTR FAMILY 8.3-like [K14638]
- 137737052: protein NRT1/ PTR FAMILY 8.3-like [K14638]
- 137744285: protein NRT1/ PTR FAMILY 7.3-like [K14638]
- 137720000: uncharacterized protein [K19022]
- 137734602: uncharacterized protein [K19022]
- 137715898: AP-5 complex subunit zeta-1 [K19025]
- 137737025: spatacsin [K19026]
- 137724532: zinc finger FYVE domain-containing protein 26 [K19027]
- VCL1 (137707824): vacuolar protein sorting-associated protein 16 [K20180]
- 137707556: vacuolar protein sorting-associated protein 18 [K20181]
- 137714128: biogenesis of lysosome-related organelles complex 1 subunit 1-like [K20185]
- 137726517: TELO2-interacting protein 1 [K20403]
- 137729821: kxDL motif-containing protein LO9-177-like [K20818]
- 137719882: phosphoinositide phosphatase SAC3-like [K22913; EC 3.1.3.-]
- 137719993: rabconnectin-3a [K24155]
- 137711158: rabconnectin-3b [K24738]

The pathway described above: Lysosome - Pyrus communis (pear)
KEGG pathway pcox04142
Class: Cellular Processes > Transport and catabolism

Lysosomes are membrane-delimited organelles in animal cells serving as the cell's main digestive compartment to which all sorts of macromolecules are delivered for degradation. They contain more than 40 hydrolases in an acidic environment (pH of about 5). After synthesis in the ER, lysosomal enzymes are decorated with mannose-6-phosphate residues, which are recognized by mannose-6-phosphate receptors in the trans-Golgi network. They are packaged into clathrin-coated vesicles and are transported to late endosomes. Substances for digestion are acquired by the lysosomes via a series of processes including endocytosis, phagocytosis, and autophagy.
